# MBTPS1
Organism: Homo sapiens
Evidence: text mining, prediction, high-throughput screens or automatic expansion of pathway diagrams; not curated as such by hand
Identifier: Q14703
Protein name: Membrane-bound transcription factor site-1 protease

Text-mined or predicted regulation:
- ATF6 (Cyclic AMP-dependent transcription factor ATF-6 alpha) induces transcription of MBTPS1 [ExTRI; PMID 17307147, 23884247]
- NFKB1 (Nuclear factor NF-kappa-B p105 subunit) induces transcription of MBTPS1 [ExTRI; PMID 17307147]
- Transcription factors without a cited paper, each regulates transcription of MBTPS1: BHLHE22, CTCFL, FOXJ2, MNT, PGR, THAP1 [ReMap, DoRothEA confidence D]; BRCA1 [ENCODE-proximal]; CEBPA, CTCF, E2F1, EGR1, ESR1, ETS1, FOXA1, HNF4A, MITF, PRDM14, TFAP2C [PAZAR, DoRothEA confidence D]; EP300 [ENCODE-distal]; TFAP2A [RegNetwork, TRED, DoRothEA confidence D]; ZBTB33 [ENCODE-proximal, HOCOMOCO, JASPAR, ReMap, DoRothEA confidence C]